Fatty acids biosynthesis in Catenovulum sediminis WS1-A

Genome GCF_007289895.1 (Gammaproteobacteria); 14 of 15 orthologous groups present.

- AccA, Acetyl-CoA carboxylase alpha subunit (COG0825; EC 6.4.1.2): FNT16_RS14630 (WP_143872273.1, 319 aa)
- AccB, Biotin carboxyl carrier protein (COG0511): FNT16_RS09105 (WP_143872933.1, 151 aa), FNT16_RS13485 (WP_143872062.1, 596 aa)
- AccC, Biotin carboxylase (COG0439; EC 6.3.4.14): FNT16_RS07200 (WP_143870950.1, 231 aa), FNT16_RS09100 (WP_143871294.1, 448 aa)
- AccD, Acetyl-CoA carboxylase beta subunit (COG0777; EC 6.4.1.2): FNT16_RS12950 (WP_143871976.1, 286 aa)
- FabD, Malonyl CoA-acyl carrier protein transacylase (COG0331; EC 2.3.1.39): FNT16_RS11535 (WP_143871722.1, 311 aa)
- FabH, 3-oxoacyl-[acyl-carrier-protein] synthase III (COG0332; EC 2.3.1.41;EC 2.3.1.180): FNT16_RS11530 (WP_143871721.1, 319 aa)
- FabG, 3-oxoacyl-[acyl-carrier-protein] reductase (COG1028; EC 1.1.1.100): FNT16_RS03730 (WP_143870286.1, 255 aa), FNT16_RS11540 (WP_143871723.1, 246 aa), FNT16_RS11670 (WP_143871748.1, 247 aa), FNT16_RS12205 (WP_143871842.1, 244 aa), FNT16_RS13665 (WP_143872093.1, 236 aa), FNT16_RS15620 (WP_143872456.1, 257 aa), FNT16_RS17905 (WP_143873121.1, 251 aa), FNT16_RS17920 (WP_143873125.1, 255 aa), FNT16_RS17950 (WP_143873136.1, 731 aa), FNT16_RS19790 (WP_143873755.1, 254 aa)
- FabA, 3-hydroxymyristoyl/3-hydroxydecanoyl-[acyl carrier protein] dehydratase (COG0764; EC 4.2.1.59): FNT16_RS14605 (WP_143872268.1, 155 aa), FNT16_RS15480 (WP_143872433.1, 170 aa)
- FabB, 3-oxoacyl-[acyl-carrier-protein] synthase (COG0304; EC 2.3.1.41): FNT16_RS11550 (WP_143871724.1, 412 aa), FNT16_RS12150 (WP_143871832.1, 412 aa), FNT16_RS12930 (WP_143871972.1, 404 aa)
- PaaJ, Acetyl-CoA acetyltransferase (COG0183; EC 2.3.1.9): FNT16_RS10070 (WP_143871466.1, 388 aa), FNT16_RS16795 (WP_143872672.1, 437 aa)
- FadB, 3-hydroxyacyl-CoA dehydrogenase (COG1250; EC 1.1.1.35): FNT16_RS10075 (WP_143871467.1, 715 aa), FNT16_RS16790 (WP_143872671.1, 714 aa)
- CaiD, Enoyl-CoA hydratase/carnithine racemase (COG1024; EC 4.2.1.17;EC 4.2.1.149): FNT16_RS10075 (WP_143871467.1, 715 aa), FNT16_RS16790 (WP_143872671.1, 714 aa)
- CaiA, Acyl-CoA dehydrogenase (COG1960; EC 1.3.99.-): FNT16_RS15155 (WP_143872371.1, 787 aa)
- AcpP, Acyl carrier protein (COG0236): FNT16_RS03635 (WP_143870267.1, 1784 aa), FNT16_RS03700 (WP_143870280.1, 3813 aa), FNT16_RS11545 (WP_017444731.1, 80 aa), FNT16_RS11665 (WP_143871747.1, 76 aa)
Not found in this genome: FabI (COG0623)
